EMBL GEMs Thalassospira mesophila JCM 18969: Central Metabolism
Organism: Thalassospira mesophila JCM 18969
5 reactions and 6 genes.
The model file names no subsystems; reactions are grouped by the subsystem or pathway that their identifiers have in BiGG, VMH, KEGG or MetaCyc, so a group may be only a fragment of its pathway.

1. Glycerol-3-phosphate dehydrogenase (FAD), EC 1.1.99.5
   FAD + Glycerol 3-phosphate => Dihydroxyacetone phosphate + FADH2  (cytosol)
   Genes: WP_085584768.1

2. Gamma-hydroxybutyrate dehydrogenase (NADPH), EC 1.1.1.-, 1.1.1.
   H+ + NADPH + Succinic semialdehyde <=> Gamma-hydroxybutyrate + NADP+  (cytosol)
   Genes: WP_085581575.1

3. Inositol 2-dehydrogenase, EC 1.1.1.18
   Myo-Inositol + NAD+ => H+ + NADH + 2-Inosose  (cytosol)
   Genes: WP_085582973.1 or WP_085583680.1 or WP_085583697.1

4. 3-oxoacid CoA-transferase (Succinyl-CoA: acetoacetate), EC 2.8.3.5
   Acetoacetate + Succinyl-CoA => Acetoacetyl-CoA + Succinate  (cytosol)

5. Pyruvate,phosphate dikinase., EC 2.7.9.1
   ATP + Phosphate + Pyruvate => AMP + H+ + Phosphoenolpyruvate + Diphosphate  (cytosol)
   Genes: WP_085582421.1